Organism: Methylibium petroleiphilum PM1. Proteins placed by automatic annotation (unreviewed entries).

Sub-pathway: coproporphyrinogen-III from 5-aminolevulinate
Step 1 of 4: porphobilinogen synthase (EC 4.2.1.24). Genes: Mpe_A0306 (A2SCH9)
  2 5-aminolevulinate = porphobilinogen + 2 H2O + H(+) [RHEA:24064]
Step 2 of 4: hydroxymethylbilane synthase (EC 2.5.1.61). Genes: hemC (Mpe_A3002, A2SK66)
  4 porphobilinogen + H2O = hydroxymethylbilane + 4 NH4(+) [RHEA:13185]

Sub-pathway: protoporphyrinogen-IX from coproporphyrinogen-III (AdoMet route)
Step 1 of 1: coproporphyrinogen dehydrogenase (EC 1.3.98.3). Genes: Mpe_A2470 (A2SIN6)
  coproporphyrinogen III + 2 S-adenosyl-L-methionine = protoporphyrinogen IX + 2 5'-deoxyadenosine + 2 L-methionine + 2 CO2 [RHEA:15425]

Sub-pathway: protoporphyrinogen-IX from coproporphyrinogen-III (O2 route)
Step 1 of 1: coproporphyrinogen oxidase (EC 1.3.3.3). Genes: hemF (Mpe_A1339, A2SFG2)
  coproporphyrinogen III + O2 + 2 H(+) = protoporphyrinogen IX + 2 CO2 + 2 H2O [RHEA:18257]

Sub-pathway: protoporphyrin-IX from protoporphyrinogen-IX
Step 1 of 1. Genes: Mpe_A0307 (A2SCI0)
  protoporphyrinogen IX + 3 A = protoporphyrin IX + 3 AH2 [RHEA:62000]

Pathway: protoporphyrin-IX biosynthesis (porphyrin-containing compound metabolism) in Methylibium petroleiphilum PM1.
